Tetrahydrofolate biosynthesis in Thioalkalivibrio paradoxus ARh 1

Class: Cofactor biosynthesis. Proteins placed by automatic annotation (unreviewed entries).

Sub-pathway: 2-amino-4-hydroxy-6-hydroxymethyl-7,8-dihydropteridine diphosphate from 7,8-dihydroneopterin triphosphate
Step 3 of 4: dihydroneopterin aldolase (EC 4.1.2.25); 7,8-dihydroneopterin epimerase (EC 5.1.99.8). Genes: folB (THITH_15520, W0DR26)
  7,8-dihydroneopterin = 6-hydroxymethyl-7,8-dihydropterin + glycolaldehyde [RHEA:10540]
  7,8-dihydroneopterin = 7,8-dihydromonapterin [RHEA:45328]

Sub-pathway: 7,8-dihydrofolate from 2-amino-4-hydroxy-6-hydroxymethyl-7,8-dihydropteridine diphosphate and 4-aminobenzoate
Step 1 of 2: dihydropteroate synthase (EC 2.5.1.15). Genes: folP (THITH_13015, W0DQ74)
  (7,8-dihydropterin-6-yl)methyl diphosphate + 4-aminobenzoate = 7,8-dihydropteroate + diphosphate [RHEA:19949]
Step 2 of 2: tetrahydrofolate synthase (EC 6.3.2.17); dihydrofolate synthase (EC 6.3.2.12). Genes: THITH_10745 (W0DNR8)
  (6S)-5,6,7,8-tetrahydrofolyl-(gamma-L-Glu)(n) + L-glutamate + ATP = (6S)-5,6,7,8-tetrahydrofolyl-(gamma-L-Glu)(n+1) + ADP + phosphate + H(+) [RHEA:10580]
  7,8-dihydropteroate + L-glutamate + ATP = 7,8-dihydrofolate + ADP + phosphate + H(+) [RHEA:23584]
  10-formyltetrahydrofolyl-(gamma-L-Glu)(n) + L-glutamate + ATP = 10-formyltetrahydrofolyl-(gamma-L-Glu)(n+1) + ADP + phosphate + H(+) [RHEA:51904]
  (6R)-5,10-methylenetetrahydrofolyl-(gamma-L-Glu)(n) + L-glutamate + ATP = (6R)-5,10-methylenetetrahydrofolyl-(gamma-L-Glu)(n+1) + ADP + phosphate + H(+) [RHEA:51912]

Sub-pathway: 5,6,7,8-tetrahydrofolate from 7,8-dihydrofolate
Step 1 of 1: dihydrofolate reductase (EC 1.5.1.3). Genes: THITH_11365 (W0DPH1)
  (6S)-5,6,7,8-tetrahydrofolate + NADP(+) = 7,8-dihydrofolate + NADPH + H(+) [RHEA:15009]

Not placed at a step:
Other members. Genes: THITH_13635 (W0DKL3), THITH_15515 (W0DQB8)
